UDP-N-acetyl-alpha-D-glucosamine biosynthesis in Sulfitobacter marinus

Class: Nucleotide-sugar biosynthesis. Proteins placed by automatic annotation (unreviewed entries).

Sub-pathway: UDP-N-acetyl-alpha-D-glucosamine from N-acetyl-alpha-D-glucosamine 1-phosphate
Step 1 of 1: UDP-N-acetylglucosamine diphosphorylase (EC 2.7.7.23); glucosamine-1-phosphate N-acetyltransferase (EC 2.3.1.157). Genes: glmU (SAMN04488040_1773, A0A1I6S7J3)
  N-acetyl-alpha-D-glucosamine 1-phosphate + UTP + H(+) = UDP-N-acetyl-alpha-D-glucosamine + diphosphate [RHEA:13509]
  alpha-D-glucosamine 1-phosphate + acetyl-CoA = N-acetyl-alpha-D-glucosamine 1-phosphate + CoA + H(+) [RHEA:13725]
